A KEGG organism pathway
Organism: Corynebacterium falsenii (Prokaryotes > Bacteria > Actinomycetota > Corynebacterium)
Projected from a reference pathway through KEGG orthologs, so not all of it need apply to this organism.

Reaction sequence 1 (genes listed for only part of it)
Step 1: L-Glutamate => 4-Aminobutanoate. Reaction R00261. No gene is listed for this step.
Step 2: 4-Aminobutanoate <=> Succinate semialdehyde. 4-Aminobutanoate + 2-Oxoglutarate <=> Succinate semialdehyde + L-Glutamate (R01648, EC 2.6.1.19). Catalysed by 4-aminobutyrate aminotransferase / (S)-3-amino-2-methylpropionate transaminase / 5-aminovalerate transaminase: CFAL_06935, CFAL_10680.
Step 3: Succinate semialdehyde => Succinate. Succinate semialdehyde + NAD+ + H2O <=> Succinate + NADH + H+ (R00713, EC 1.2.1.16). Catalysed by succinate-semialdehyde dehydrogenase / glutarate-semialdehyde dehydrogenase: CFAL_01525, CFAL_02715, gabD2 (CFAL_08195). Alternatively: Succinate semialdehyde + NADP+ + H2O <=> Succinate + NADPH + H+ (R00714, EC 1.2.1.16, 1.2.1.79). Catalysed by succinate-semialdehyde dehydrogenase / glutarate-semialdehyde dehydrogenase: CFAL_01525, CFAL_02715, gabD2.

Further reactions
  L-Glutamate <=> Ammonia + 2-Oxoglutarate. L-Glutamate + NADP+ + H2O <=> 2-Oxoglutarate + Ammonia + NADPH + H+ (R00248, EC 1.4.1.13, 1.4.1.4). Catalysed by glutamate dehydrogenase (NADP+): CFAL_06620; glutamate synthase (NADPH) large chain: CFAL_00480; glutamate synthase (NADPH) small chain: gltD (CFAL_00485).
  L-Glutamine + 2-Oxoglutarate => L-Glutamate. 2 L-Glutamate + NADP+ <=> L-Glutamine + 2-Oxoglutarate + NADPH + H+ (R00114, EC 1.4.1.13). Catalysed by glutamate synthase (NADPH) large chain: CFAL_00480; glutamate synthase (NADPH) small chain: gltD.
  L-Glutamate => L-Glutamine. ATP + L-Glutamate + Ammonia <=> ADP + Orthophosphate + L-Glutamine (R00253, EC 6.3.1.2). Catalysed by glutamine synthetase: CFAL_04090, CFAL_04160.
  L-Glutamine => Ammonia + L-Glutamate. L-Glutamine + H2O <=> L-Glutamate + Ammonia (R00256, EC 3.5.1.2, 6.3.5.5). Catalysed by glutaminase: CFAL_02655; carbamoyl-phosphate synthase large subunit: CFAL_05725; carbamoyl-phosphate synthase small subunit: CFAL_05730; phosphoribosylformylglycinamidine synthase subunit PurQ / glutaminase: CFAL_02225.
  L-Glutamine => Carbamoyl phosphate. 2 ATP + L-Glutamine + HCO3- + H2O <=> 2 ADP + Orthophosphate + L-Glutamate + Carbamoyl phosphate (R00575, EC 6.3.5.5). Catalysed by carbamoyl-phosphate synthase large subunit: CFAL_05725; carbamoyl-phosphate synthase small subunit: CFAL_05730.
  L-Glutamine => D-Glucosamine 6-phosphate. L-Glutamine + D-Fructose 6-phosphate <=> L-Glutamate + D-Glucosamine 6-phosphate (R00768, EC 2.6.1.16). Catalysed by glutamine---fructose-6-phosphate transaminase (isomerizing): CFAL_09525.
  L-Glutamine => 5-Phosphoribosylamine. 5-Phosphoribosylamine + Diphosphate + L-Glutamate <=> L-Glutamine + 5-Phospho-alpha-D-ribose 1-diphosphate + H2O (R01072, EC 2.4.2.14). Catalysed by amidophosphoribosyltransferase: CFAL_02245.
  (S)-1-Pyrroline-5-carboxylate <=> L-Glutamate. (S)-1-Pyrroline-5-carboxylate + NAD+ + 2 H2O <=> L-Glutamate + NADH + H+ (R00707, EC 1.2.1.88). Catalysed by RHH-type transcriptional regulator, proline utilization regulon repressor / proline dehydrogenase / delta 1-pyrroline-5-carboxylate dehydrogenase: CFAL_02740.
  (S)-1-Pyrroline-5-carboxylate <=> L-Glutamate. (S)-1-Pyrroline-5-carboxylate + NADP+ + 2 H2O <=> L-Glutamate + NADPH + H+ (R00708, EC 1.2.1.88). Catalysed by RHH-type transcriptional regulator, proline utilization regulon repressor / proline dehydrogenase / delta 1-pyrroline-5-carboxylate dehydrogenase: CFAL_02740.
  L-Alanine <=> Pyruvate. L-Alanine + 2-Oxoglutarate <=> Pyruvate + L-Glutamate (R00258, EC 2.6.1.2). Catalysed by alanine-synthesizing transaminase: CFAL_01090.
  L-Asparagine => L-Aspartate. L-Asparagine + H2O <=> L-Aspartate + Ammonia (R00485, EC 3.5.1.1). Catalysed by L-asparaginase: CFAL_04460.
  L-Aspartate => Fumarate. L-Aspartate <=> Fumarate + Ammonia (R00490, EC 4.3.1.1). Catalysed by aspartate ammonia-lyase: CFAL_05350.
  L-Aspartate <=> L-Asparagine. ATP + L-Aspartate + L-Glutamine + H2O <=> AMP + Diphosphate + L-Asparagine + L-Glutamate (R00578, EC 6.3.5.4). Catalysed by asparagine synthase (glutamine-hydrolysing): CFAL_04220.
  L-Aspartate => N6-(1,2-Dicarboxyethyl)-AMP. GTP + IMP + L-Aspartate <=> GDP + Orthophosphate + N6-(1,2-Dicarboxyethyl)-AMP (R01135, EC 6.3.4.4). Catalysed by adenylosuccinate synthase: CFAL_01355.
  N6-(1,2-Dicarboxyethyl)-AMP => Fumarate. N6-(1,2-Dicarboxyethyl)-AMP <=> Fumarate + AMP (R01083, EC 4.3.2.2). Catalysed by adenylosuccinate lyase: CFAL_02175.
  L-Aspartate => N-Carbamoyl-L-aspartate. Carbamoyl phosphate + L-Aspartate <=> Orthophosphate + N-Carbamoyl-L-aspartate (R01397, EC 2.1.3.2). Catalysed by aspartate carbamoyltransferase catalytic subunit: CFAL_05740.
  L-Aspartate => N-(L-Arginino)succinate. ATP + L-Citrulline + L-Aspartate <=> AMP + Diphosphate + N-(L-Arginino)succinate (R01954, EC 6.3.4.5). Catalysed by argininosuccinate synthase: CFAL_04855.
  N-(L-Arginino)succinate => Fumarate. N-(L-Arginino)succinate <=> Fumarate + L-Arginine (R01086, EC 4.3.2.1). Catalysed by argininosuccinate lyase: CFAL_04860.

Compounds on the reference map, across all species
Ammonia; Pyruvate; L-Glutamate; 2-Oxoglutarate; Oxaloacetate; L-Alanine; Succinate; L-Aspartate; L-Glutamine; Fumarate; L-Asparagine; Citrate; Carbamoyl phosphate; Succinate semialdehyde; 4-Aminobutanoate; D-Glucosamine 6-phosphate; D-Aspartate; N-Carbamoyl-L-aspartate; 2-Oxoglutaramate; N-Acetyl-L-aspartate; 2-Oxosuccinamate; 5-Phosphoribosylamine; N-(L-Arginino)succinate; N6-(1,2-Dicarboxyethyl)-AMP; (S)-1-Pyrroline-5-carboxylate; N-Acetylaspartylglutamate; beta-Citryl-L-glutamate; N-Acetylaspartylglutamylglutamate

The pathway described above: Alanine, aspartate and glutamate metabolism - Corynebacterium falsenii
KEGG pathway cfn00250
Class: Metabolism > Amino acid metabolism

Related pathways
  Glycolysis / Gluconeogenesis; Citrate cycle (TCA cycle); Arginine biosynthesis; Purine metabolism; Pyrimidine metabolism; Glycine, serine and threonine metabolism; Monobactam biosynthesis; Lysine biosynthesis; Arginine and proline metabolism; Histidine metabolism; beta-Alanine metabolism; Cyanoamino acid metabolism; D-Amino acid metabolism; Glutathione metabolism; Amino sugar and nucleotide sugar metabolism; Pyruvate metabolism; Glyoxylate and dicarboxylate metabolism; Butanoate metabolism; C5-Branched dibasic acid metabolism; Nicotinate and nicotinamide metabolism; Pantothenate and CoA biosynthesis; Porphyrin metabolism; Nitrogen metabolism
